EMBL GEMs Halomonas taeanensis BH539: Transport
Organism: Halomonas taeanensis BH539
71 reactions and 79 genes.
The model file names no subsystems; reactions are grouped by the subsystem or pathway that their identifiers have in BiGG, VMH, KEGG or MetaCyc, so a group may be only a fragment of its pathway.

1. 2 Phosphoglycolate transport inout via proton symport
   H+ [extracellular space] + 2-Phosphoglycolate [extracellular space] <-> 2-Phosphoglycolate [cytosol] + H+ [cytosol]

2. 4-hydroxy-L-threonine transport
   4-Hydroxy-L-threonine [extracellular space] <-> 4-Hydroxy-L-threonine [periplasm]
   Genes: WP_092522178.1

3. Acetoin transport via ABC system
   ATP [cytosol] + H2O [cytosol] + R Acetoin [extracellular space] -> ADP [cytosol] + H+ [cytosol] + Phosphate [cytosol] + R Acetoin [cytosol]

4. Adenosine transport in via proton symport
   Adenosine [extracellular space] + H+ [extracellular space] -> Adenosine [cytosol] + H+ [cytosol]
   Genes: WP_092526910.1

5. L-arabinose transport via proton symport
   L-Arabinose [extracellular space] + H+ [extracellular space] <-> L-Arabinose [cytosol] + H+ [cytosol]
   Genes: WP_092527000.1

6. L aspartate reversible transport via proton symport
   L-Aspartate [extracellular space] + H+ [extracellular space] <-> L-Aspartate [cytosol] + H+ [cytosol]
   Genes: WP_092528095.1

7. Cadminum transport out via antiport
   Cadmium [cytosol] + H+ [extracellular space] + Potassium [extracellular space] -> H+ [cytosol] + Potassium [cytosol] + Cadmium [extracellular space]

8. Choline transport via ABC system
   ATP [cytosol] + H2O [cytosol] + Choline [extracellular space] -> ADP [cytosol] + Choline [cytosol] + H+ [cytosol] + Phosphate [cytosol]
   Genes: WP_092523625.1 and WP_092523627.1 and WP_092524425.1 and WP_092524427.1

9. Citrate transport in via Ni complex
   Citrate [extracellular space] + H+ [extracellular space] + Nickel [extracellular space] -> Citrate [cytosol] + H+ [cytosol] + Nickel [cytosol]

10. Cobalt (Co+2) transport via diffusion (extracellular to cytoplasm)
   Co2+ [cytosol] <-> Co2+ [extracellular space]
   Genes: WP_092524275.1

11. L-carnitine transport via ABC system
   ATP [cytosol] + H2O [cytosol] + L-Carnitine [extracellular space] -> ADP [cytosol] + L-Carnitine [cytosol] + H+ [cytosol] + Phosphate [cytosol]

12. Cytosine transport in via proton symport
   Cytosine [extracellular space] + H+ [extracellular space] -> Cytosine [cytosol] + H+ [cytosol]
   Genes: WP_092527074.1

13. Copper export via ATPase, EC 3.6.3.4
   ATP [cytosol] + Cu2+ [cytosol] + H2O [cytosol] -> ADP [cytosol] + H+ [cytosol] + Phosphate [cytosol] + Cu2+ [extracellular space]
   Genes: WP_092528279.1

14. Cytidine transport in via proton symport
   Cytidine [extracellular space] + H+ [extracellular space] -> Cytidine [cytosol] + H+ [cytosol]
   Genes: WP_092526910.1

15. Diacetyl transport out via proton antiport
   H+ [extracellular space] + Diacetyl [cytosol] -> H+ [cytosol] + Diacetyl [extracellular space]

16. D-alanine transport via proton symport
   D-Alanine [extracellular space] + H+ [extracellular space] <-> D-Alanine [cytosol] + H+ [cytosol]
   Genes: WP_092523773.1 or WP_092524112.1 or WP_092527997.1

17. Dextrin transport in via proton symport
   H+ [extracellular space] + Dextrin [extracellular space] -> H+ [cytosol] + Dextrin [cytosol]

18. D-serine transport via proton symport
   H+ [extracellular space] + D-Serine [extracellular space] <-> H+ [cytosol] + D-Serine [cytosol]
   Genes: WP_092524112.1

19. Ethanolamine transport inout via proton symport
   Ethanolamine [extracellular space] + H+ [extracellular space] -> Ethanolamine [cytosol] + H+ [cytosol]
   Genes: WP_092522715.1

20. Iron (II) transport via ABC system
   ATP [cytosol] + H2O [cytosol] + Fe2+ [extracellular space] -> ADP [cytosol] + Fe2+ [cytosol] + H+ [cytosol] + Phosphate [cytosol]
   Genes: WP_092527037.1

21. Iron  III  dicitrate transport via ABC system
   ATP [cytosol] + H2O [cytosol] + 2 Citrate [extracellular space] + Fe3+ [extracellular space] -> ADP [cytosol] + 2 Citrate [cytosol] + Fe3+ [cytosol] + H+ [cytosol] + Phosphate [cytosol]
   Genes: WP_092523539.1 and WP_092523540.1 and WP_092523541.1

22. D-fructose transport via PEP:Pyr PTS
   Phosphoenolpyruvate [cytosol] + D-Fructose [extracellular space] -> D-Fructose 1-phosphate [cytosol] + Pyruvate [cytosol]
   Genes: WP_092521903.1 and WP_092521932.1

23. D-fructose transport in via proton symport (periplasm)
   D-Fructose [periplasm] + H+ [periplasm] -> D-Fructose [cytosol] + H+ [cytosol]
   Genes: WP_092527000.1

24. Galactarate transport in via proton symport
   H+ [extracellular space] + D Galactarate [extracellular space] -> H+ [cytosol] + D Galactarate [cytosol]

25. D galactose transport in via proton symport
   D-Galactose [extracellular space] + H+ [extracellular space] -> D-Galactose [cytosol] + H+ [cytosol]
   Genes: WP_092527000.1

26. D-glucose transport via ABC system, EC 3.6.3.17
   ATP [cytosol] + H2O [cytosol] + D-Glucose [extracellular space] -> ADP [cytosol] + D-Glucose [cytosol] + H+ [cytosol] + Phosphate [cytosol]
   Genes: WP_092521959.1 and WP_092521961.1 and WP_092522594.1

27. L-glutamine transport via ABC system, EC 3.6.3.21
   ATP [cytosol] + H2O [cytosol] + L-Glutamine [extracellular space] -> ADP [cytosol] + L-Glutamine [cytosol] + H+ [cytosol] + Phosphate [cytosol]
   Genes: WP_092525238.1 and WP_092525240.1 and WP_092525371.1

28. L-glutamate transport via ABC system, EC 3.6.3.21
   ATP [cytosol] + H2O [cytosol] + L-Glutamate [extracellular space] -> ADP [cytosol] + L-Glutamate [cytosol] + H+ [cytosol] + Phosphate [cytosol]
   Genes: WP_092525369.1 and WP_092525371.1

29. L glutamate transport via proton symport  reversible
   L-Glutamate [extracellular space] + H+ [extracellular space] <-> L-Glutamate [cytosol] + H+ [cytosol]
   Genes: WP_092523162.1 or WP_092528095.1

30. Na+/glutamate symport
   L-Glutamate [extracellular space] + Sodium [extracellular space] -> L-Glutamate [cytosol] + Sodium [cytosol]
   Genes: WP_092523162.1

31. Glycine transport via ABC system
   ATP [cytosol] + H2O [cytosol] + Glycine [periplasm] -> ADP [cytosol] + Glycine [cytosol] + H+ [cytosol] + Phosphate [cytosol]
   Genes: WP_092525403.1 and WP_092525405.1 and WP_092525451.1 and WP_092525453.1

32. Glycine betaine transport via ABC system
   ATP [cytosol] + H2O [cytosol] + Glycine betaine [extracellular space] -> ADP [cytosol] + Glycine betaine [cytosol] + H+ [cytosol] + Phosphate [cytosol]
   Genes: (WP_092523910.1 and WP_092523912.1 and WP_092523914.1) or (WP_092523625.1 and WP_092523627.1 and WP_092524425.1 and WP_092524427.1)

33. Glycine betaine transport via proton symport, reversible
   Glycine betaine [extracellular space] + H+ [extracellular space] <-> Glycine betaine [cytosol] + H+ [cytosol]
   Genes: WP_092523449.1 or WP_092528625.1

34. Hexadecanoate transport via proton symport
   H+ [periplasm] + Hexadecanoate (n-C16:0) [periplasm] -> H+ [cytosol] + Hexadecanoate (n-C16:0) [cytosol]
   Genes: WP_092522854.1 or WP_092524219.1

35. L-histidine transport via ABC system, EC 3.6.3.21
   ATP [cytosol] + H2O [cytosol] + L-Histidine [extracellular space] -> ADP [cytosol] + H+ [cytosol] + L-Histidine [cytosol] + Phosphate [cytosol]
   Genes: WP_092526760.1 and WP_092526763.1 and WP_092526766.1 and WP_092527635.1

36. L isoleucine reversible transport via proton symport
   H+ [extracellular space] + L-Isoleucine [extracellular space] <-> H+ [cytosol] + L-Isoleucine [cytosol]
   Genes: WP_092522450.1

37. Potassium transport via uniport (facilitated diffusion)
   Potassium [extracellular space] -> Potassium [cytosol]
   Genes: WP_092523105.1

38. L leucine reversible transport via proton symport
   H+ [extracellular space] + L-Leucine [extracellular space] <-> H+ [cytosol] + L-Leucine [cytosol]
   Genes: WP_092522450.1

39. L-leucine transport in via sodium symport
   L-Leucine [periplasm] + Sodium [periplasm] <-> L-Leucine [cytosol] + Sodium [cytosol]
   Genes: WP_092522450.1

40. L lysine transport out via proton antiport reversible
   L-Lysine [cytosol] + H+ [extracellular space] -> H+ [cytosol] + L-Lysine [extracellular space]
   Genes: WP_092525593.1

41. Malate HNa lactate antiporter
   L-Lactate [cytosol] + Sodium [cytosol] + 2 H+ [extracellular space] + L-Malate [extracellular space] -> 2 H+ [cytosol] + L-Malate [cytosol] + L-Lactate [extracellular space] + Sodium [extracellular space]
   Genes: WP_092526078.1

42. Namalate symporter
   L-Malate [extracellular space] + Sodium [extracellular space] -> L-Malate [cytosol] + Sodium [cytosol]
   Genes: WP_092523073.1

43. Maltose transport via ABC system, EC 3.6.3.19
   ATP [cytosol] + H2O [cytosol] + Maltose [extracellular space] -> ADP [cytosol] + H+ [cytosol] + Maltose [cytosol] + Phosphate [cytosol]
   Genes: (WP_092521959.1 and WP_092521961.1 and WP_092522594.1) or (WP_092522596.1 and WP_092523830.1 and WP_092525921.1)

44. MALTHPabc
   ATP [cytosol] + H2O [cytosol] + Maltoheptaose [extracellular space] -> ADP [cytosol] + H+ [cytosol] + Maltoheptaose [cytosol] + Phosphate [cytosol]
   Genes: WP_092521959.1 and WP_092521961.1 and WP_092522594.1

45. L-methionine transport via ABC system
   ATP [cytosol] + H2O [cytosol] + L-Methionine [extracellular space] -> ADP [cytosol] + H+ [cytosol] + L-Methionine [cytosol] + Phosphate [cytosol]
   Genes: WP_092527429.1 and WP_092527431.1 and WP_092527434.1

46. Magnesium transport in/out via permease (no H+)
   Magnesium [extracellular space] -> Magnesium [cytosol]
   Genes: WP_092524275.1 or WP_092525215.1 or WP_092525564.1 or WP_092526105.1

47. Manganese transport via ABC system, EC 3.6.3.35
   ATP [cytosol] + H2O [cytosol] + Mn2+ [extracellular space] -> ADP [cytosol] + H+ [cytosol] + Mn2+ [cytosol] + Phosphate [cytosol]
   Genes: WP_092523856.1

48. NADH: quinone oxidoreductas, NQR-type
   4 H+ [cytosol] + Sodium [cytosol] + NADH [cytosol] + Ubiquinone-8 [cytosol] -> NAD+ [cytosol] + Ubiquinol-8 [cytosol] + 3 H+ [periplasm] + Sodium [periplasm]
   Genes: WP_092524225.1 and WP_092524227.1 and WP_092524229.1 and WP_092524231.1 and WP_092524233.1 and WP_092524235.1

49. Sodium proton antiporter (H:NA is 2)
   Sodium [cytosol] + 2 H+ [extracellular space] -> 2 H+ [cytosol] + Sodium [extracellular space]
   Genes: WP_092528961.1

50. Ammonia ireversible transport (periplasm)
   H+ [periplasm] + Ammonium [periplasm] -> H+ [cytosol] + Ammonium [cytosol]
   Genes: WP_092526626.1

51. Octadecanoate transport via proton symport
   H+ [periplasm] + Octadecanoate (n-C18:0) [periplasm] -> H+ [cytosol] + Octadecanoate (n-C18:0) [cytosol]
   Genes: WP_092525120.1

52. Octadecenoate transport via proton symport
   H+ [periplasm] + Octadecenoate (n-C18:1) [periplasm] -> H+ [cytosol] + Octadecenoate (n-C18:1) [cytosol]
   Genes: WP_092525120.1

53. Phosphate transport via ABC system, EC 3.6.3.27
   ATP [cytosol] + H2O [cytosol] + Phosphate [extracellular space] -> ADP [cytosol] + H+ [cytosol] + 2 Phosphate [cytosol]
   Genes: WP_092525116.1

54. L-proline transport via ABC system
   ATP [cytosol] + H2O [cytosol] + L-Proline [extracellular space] -> ADP [cytosol] + H+ [cytosol] + Phosphate [cytosol] + L-Proline [cytosol]
   Genes: WP_092523910.1 and WP_092523912.1 and WP_092523914.1

55. Raffinose transport in via proton symport
   H+ [extracellular space] + Raffinose [extracellular space] -> H+ [cytosol] + Raffinose [cytosol]

56. D-ribose transport via ABC system, EC 3.6.3.17
   ATP [cytosol] + H2O [cytosol] + D-Ribose [extracellular space] -> ADP [cytosol] + H+ [cytosol] + Phosphate [cytosol] + D-Ribose [cytosol]
   Genes: (WP_092521959.1 and WP_092521961.1 and WP_092522594.1) or (WP_092528322.1 and WP_092528324.1 and WP_092528326.1 and WP_092528406.1)

57. Sulfate transport in via proton symport
   H+ [extracellular space] + Sulfate [extracellular space] -> H+ [cytosol] + Sulfate [cytosol]
   Genes: WP_092522019.1 or WP_092523656.1

58. Sulfur diffusion
   Sulfur [extracellular space] <-> Sulfur [cytosol]
   Genes: none (spontaneous)

59. Sucrose transport via PEP:Pyr PTS
   Phosphoenolpyruvate [cytosol] + Sucrose [extracellular space] -> Pyruvate [cytosol] + Sucrose 6-phosphate [cytosol]

60. Sulfate transport via ABC system, EC 3.6.3.25
   ATP [cytosol] + H2O [cytosol] + Sulfate [extracellular space] -> ADP [cytosol] + H+ [cytosol] + Phosphate [cytosol] + Sulfate [cytosol]
   Genes: WP_092523656.1

61. Thymidine transport in via proton symport
   H+ [extracellular space] + Thymidine [extracellular space] -> H+ [cytosol] + Thymidine [cytosol]
   Genes: WP_092526910.1

62. Trehalose  transport via ABC system
   ATP [cytosol] + H2O [cytosol] + Trehalose [extracellular space] -> ADP [cytosol] + H+ [cytosol] + Phosphate [cytosol] + Trehalose [cytosol]
   Genes: WP_092521959.1 and WP_092521961.1 and WP_092522594.1

63. Thiosulfate transport via ABC system, EC 3.6.3.25
   ATP [cytosol] + H2O [cytosol] + Thiosulfate [extracellular space] -> ADP [cytosol] + H+ [cytosol] + Phosphate [cytosol] + Thiosulfate [cytosol]
   Genes: WP_092523656.1

64. Uracil transport in via proton symport
   H+ [extracellular space] + Uracil [extracellular space] -> H+ [cytosol] + Uracil [cytosol]
   Genes: WP_092525359.1 or WP_092527451.1

65. L valine reversible transport via proton symport
   H+ [extracellular space] + L-Valine [extracellular space] <-> H+ [cytosol] + L-Valine [cytosol]
   Genes: WP_092522450.1

66. Xanthine transport in via proton symport
   H+ [extracellular space] + Xanthine [extracellular space] -> H+ [cytosol] + Xanthine [cytosol]
   Genes: WP_092525379.1

67. D-xylose transport via ABC system
   ATP [cytosol] + H2O [cytosol] + D-Xylose [extracellular space] -> ADP [cytosol] + H+ [cytosol] + Phosphate [cytosol] + D-Xylose [cytosol]
   Genes: WP_092521959.1 and WP_092521961.1 and WP_092522594.1

68. D-xylose transport in via proton symport
   H+ [extracellular space] + D-Xylose [extracellular space] -> H+ [cytosol] + D-Xylose [cytosol]
   Genes: WP_092527000.1

69. Zinc transport via ABC system, EC 3.6.3.5
   ATP [cytosol] + H2O [cytosol] + Zinc [extracellular space] -> ADP [cytosol] + H+ [cytosol] + Phosphate [cytosol] + Zinc [cytosol]
   Genes: WP_092523856.1

70. Formate transport in via proton symport
   Formate [extracellular space] + H+ [extracellular space] -> Formate [cytosol] + H+ [cytosol]
   Genes: WP_092521875.1

71. Formate transport via diffusion
   Formate [cytosol] -> Formate [extracellular space]
   Genes: WP_092521875.1